A KEGG organism pathway
Organism: Xenopus laevis (African clawed frog) (Eukaryotes > Animals > Amphibians > Anura)
The steps and any description are KEGG's general ones. This genome's genes are matched to them by orthology.

Interactions and regulation (reference wiring, genes placed by orthology)
  Key: -> activation, -| inhibition, => induced expression, =| repressed expression, --- binding, -+- dissociation, ..> indirect effect, -/- lost interaction, ... state change.
  irak4.L --- myd88.L/myd88.S; irak1.S/irak1.L
  irak1.S/irak1.L phosphorylates nfkbia.L/nfkbia.S
  nfkbia.L/nfkbia.S --- rel.L/rel.S
  btrc.S/btrc.L -> nfkbia.L/nfkbia.S (ubiquitination)
  duox2.L/duox1.L/duox2.S -> Hydrogen peroxide
  mapk11.L group (mapk11.L, mapk13.L, mapk12.L, mapk14.S, mapk12.S, mapk11.S, mapk12.L (provisional), 108715909 [P38]) -> atf2.L/108703012 [ATF2] (phosphorylation)
  ube2d4.L group (ube2d4.L, ube2d3.S, ube2d4.S, ube2d3.L, ube2d1.L, 108697361 [UBE2D]) --- ube2v1.S group (ube2v1.S, ube2v2.L, ube2v2.S, ube2v1.L); birc2.S/birc2.L
  ube2v1.S group --- ube2n.L/ube2n.S
  birc2.S/birc2.L --- ube2n.L/ube2n.S
  birc2.S/birc2.L --- casp8.L (ubiquitination)
  casp8.L --- fadd.L/fadd.S
  map3k7.S/map3k7.L -> map2k7.S/map2k7.L (phosphorylation)
  map3k7.S/map3k7.L --- tab2.L/tab2.S
  map2k7.S/map2k7.L -> mapk10.S group (mapk10.S, mapk10.L, mapk8.L, mapk8.S) (phosphorylation)
  ikbkb.L -> nfkb1.S/nfkb1.L (phosphorylation)
  faf1.S/faf1.L -| nfkb1.S/nfkb1.L

Genes
  pglyrp1.L (108698927): peptidoglycan recognition protein [K01446]
  pglyrp1l.S (108700665): peptidoglycan recognition protein [K01446]
  pglyrp2.L (108710350): peptidoglycan recognition protein [K01446]
  pglyrp1.S (496035): peptidoglycan recognition protein [K01446]
  fadd.L (108713779): FAS-associated death domain protein [K02373]
  fadd.S (496403): Fas associated via death domain S homeolog [K02373]
  nfkb1.S (108706736): nuclear factor NF-kappa-B p105 subunit [K02580]
  nfkb1.L (447632): nuclear factor of kappa light polypeptide gene enhancer in B-cells 1 L homeolog [K02580]
  btrc.S (394362): beta-TrCP [K03362]
  btrc.L (397988): beta-TrCP-like isoform X1 [K03362]
  casp8.L (373559): caspase 8 L homeolog [K04398; EC 3.4.22.61]
  tab2.L (108716751): TGF-beta-activated kinase 1 and MAP3K7-binding protein 2 [K04404]
  tab2.S (108717890): TGF-beta-activated kinase 1 and MAP3K7-binding protein 2 isoform X1 [K04404]
  map3k7.S (379399): mitogen-activated protein kinase kinase kinase 7 S homeolog [K04427; EC 2.7.11.25]
  map3k7.L (399459): mitogen-activated protein kinase kinase kinase 7 L homeolog [K04427; EC 2.7.11.25]
  map3k4.S (100126613): mitogen-activated protein kinase kinase kinase 4 isoform X1 [K04428; EC 2.7.11.25]
  map2k7.S (108712658): dual specificity mitogen-activated protein kinase kinase 7 isoform X1 [K04431; EC 2.7.12.2]
  map2k7.L (394391): dual specificity mitogen-activated protein kinase kinase 7 [K04431; EC 2.7.12.2]
  mapk10.S (108704101): mitogen-activated protein kinase 10 isoform X1 [K04440; EC 2.7.11.24]
  mapk10.L (108711504): mitogen-activated protein kinase 10 L homeolog isoform 1 [K04440; EC 2.7.11.24]
  mapk8.L (379876): mitogen-activated protein kinase 8 [K04440; EC 2.7.11.24]
  mapk8.S (398499): mitogen-activated protein kinase 8-like isoform X1 [K04440; EC 2.7.11.24]
  mapk11.L (100329215): mitogen-activated protein kinase 11 L homeolog [K04441; EC 2.7.11.24]
  mapk13.L (108708144): mitogen-activated protein kinase 13 isoform X1 [K04441; EC 2.7.11.24]
  mapk12.L (108711159): mitogen-activated protein kinase 12 [K04441; EC 2.7.11.24]
  108715909: mitogen-activated protein kinase 12 [K04441; EC 2.7.11.24]
  mapk14.S (379992): mitogen-activated protein kinase 14 [K04441; EC 2.7.11.24]
  mapk12.S (398592): mitogen-activated protein kinase 12 S homeolog [K04441; EC 2.7.11.24]
  mapk11.S (494669): mitogen-activated protein kinase 11 S homeolog [K04441; EC 2.7.11.24]
  mapk12.L (provisional) (735153): uncharacterized protein LOC735153 [K04441; EC 2.7.11.24]
  108700666: transcription factor AP-1-like [K04448]
  jun.S (379050): jun proto-oncogene S homeolog [K04448]
  jun.L (399400): jun proto-oncogene L homeolog [K04448]
  atf2.L (108701386): cyclic AMP-dependent transcription factor ATF-2 isoform X2 [K04450]
  108703012: cyclic AMP-dependent transcription factor ATF-2 [K04450]
  myd88.L (394321): myeloid differentiation primary response protein MyD88-A [K04729]
  myd88.S (734302): myeloid differentiation primary response protein MyD88-B [K04729]
  irak1.S (108700006): interleukin-1 receptor-associated kinase 1 [K04730; EC 2.7.11.1]
  irak1.L (108704503): interleukin-1 receptor-associated kinase 1 isoform X1 [K04730; EC 2.7.11.1]
  irak4.L (108711122): interleukin-1 receptor-associated kinase 4 [K04733; EC 2.7.11.1]
  nfkbia.L (446833): NFKB inhibitor alpha L homeolog [K04734]
  nfkbia.S (734297): uncharacterized protein LOC734297 [K04734]
  ube2d4.L (100101299): ubiquitin-conjugating enzyme E2 D4 [K06689; EC 2.3.2.23]
  108697361: ubiquitin-conjugating enzyme E2 D4 [K06689; EC 2.3.2.23]
  ube2d3.S (108706735): ubiquitin-conjugating enzyme E2 D2 isoform X2 [K06689; EC 2.3.2.23]
  ube2d4.S (108712728): ubiquitin-conjugating enzyme E2 D4 [K06689; EC 2.3.2.23]
  ube2d3.L (403384): ubiquitin-conjugating enzyme E2 D2 [K06689; EC 2.3.2.23]
  ube2d1.L (446340): ubiquitin conjugating enzyme E2 D1 L homeolog [K06689; EC 2.3.2.23]
  ikbkb.L (432200): inhibitor of kappa light polypeptide gene enhancer in B-cells, kinase beta L homeolog [K07209; EC 2.7.11.10]
  rel.L (378614): proto-oncogene c-Rel isoform X1 [K09254]
  rel.S (398030): v-rel avian reticuloendotheliosis viral oncogene homolog S homeolog [K09254]
  ank2.S (108706710): ankyrin-2 isoform X35 [K09255]
  ank2.L (108710308): ankyrin-2 isoform X1 [K09255]
  ube2n.L (108711058): ubiquitin-conjugating enzyme E2 N [K10580; EC 2.3.2.23]
  ube2n.S (380524): ubiquitin conjugating enzyme E2 N S homeolog [K10580; EC 2.3.2.23]
  ube2v1.S (108702591): ubiquitin-conjugating enzyme E2 variant 1 [K10704]
  ube2v2.L (108719244): ubiquitin-conjugating enzyme E2 variant 2 [K10704]
  ube2v2.S (380089): ubiquitin-conjugating enzyme E2 variant 2 [K10704]
  ube2v1.L (399425): ubiquitin conjugating enzyme E2 variant 1 L homeolog [K10704]
  duox2.L (108710292): dual oxidase 2 [K13411; EC 1.6.3.1, 1.11.1.-]
  duox1.L (108711340): dual oxidase 1 isoform X1 [K13411; EC 1.6.3.1, 1.11.1.-]
  duox2.S (108712328): dual oxidase 2 [K13411; EC 1.6.3.1, 1.11.1.-]
  birc2.S (100036859): uncharacterized protein LOC100036859 [K16060]
  birc2.L (446568): baculoviral IAP repeat containing 2 L homeolog [K16060]
  faf1.S (379909): FAS-associated factor 1 [K20703]
  faf1.L (432299): FAS-associated factor 1 [K20703]

Name of this pathway: Toll and Imd signaling pathway - Xenopus laevis (African clawed frog)
KEGG pathway xla04624
Class: Organismal Systems > Immune system

Insects, such as Drosophila, have evolved complex mechanisms to combat microbial infection. TOLL and IMD pathways are responsible for the immune response that functions through the production of antimicrobial peptides (AMPs). The TOLL pathway mainly detects fungi, Gram-positive bacteria and virulence factors (proteases et al.). Activation of the TOLL pathway results in degradation of Cactus and localization of Dorsal and Dif to the nucleus. On the other hand, the IMD pathway responses to Gram-negative bacteria and leads to the activation of Relish. Dorsal, Dif and Relish induce the transcriptional up-regulation of AMPs in the nucleus.
